TCA cycle, glyoxylate bypass in Mesorhizobium japonicum MAFF 303099

Genome GCF_000009625.1 (Alphaproteobacteria); 2 of 2 orthologous groups present.

- AceA, Isocitrate lyase (COG2224; EC 4.1.3.1): MAFF_RS26660 (WP_010914116.1, 429 aa)
- AceB, Malate synthase (COG2225; EC 2.3.3.9): MAFF_RS19185 (WP_010912609.1, 721 aa)
